MapMan bin: Protein modification > acetylation > N-terminal acetylase (NatE)
Species: Utricularia gibba
Database: MapMan bin assignment (PLAZA 5.0)
Identifier: 18.2.5
Parent bin: Protein modification > acetylation

Genes assigned to this bin (1):
- unitig_747.g21389
